Murein Recycling in Bartonella ancashensis 20 00
Subsystem of EMBL GEMs Bartonella ancashensis 20 00, a genome-scale metabolic model of Bartonella ancashensis 20 00. It holds 6 reactions and 3 genes.
The model file names no subsystems; reactions are grouped by the subsystem or pathway that their identifiers have in BiGG, VMH, KEGG or MetaCyc, so a group may be only a fragment of its pathway.

1. Murein lytic transglycosylase (murein4p4p) (periplasm)
   Two linked disacharide tetrapeptide murein units (uncrosslinked, middle of chain) → 2 N-Acetyl-D-glucosamine(anhydrous)N-Acetylmuramyl-tetrapeptide  (periplasm)
   Genes: WP_053944560.1 or WP_053944685.1

2. N-Acetyl-D-glucosamine(anhydrous)N-Acetylmuramyl-tetrapeptide amidase (periplasm)
   N-Acetyl-D-glucosamine(anhydrous)N-Acetylmuramyl-tetrapeptide + H2O → L-alanine-D-glutamate-meso-2,6-diaminoheptanedioate-D-alanine + N-Acetyl-D-glucosamine(anhydrous)N-Acetylmuramic acid  (periplasm)
   Genes: WP_053944672.1

3. Tetrapeptide L,D-carboxypeptidase (periplasm)
   L-alanine-D-glutamate-meso-2,6-diaminoheptanedioate-D-alanine + H2O → L-alanine-D-glutamate-meso-2,6-diaminoheptanedioate + D-Alanine  (periplasm)

4. Murein lytic transglycosylase (murein4p3p) (periplasm)
   Two linked disacharide tetrapeptide and tripeptide murein units (uncrosslinked, middle of chain) → N-Acetyl-D-glucosamine(anhydrous)N-Acetylmuramyl-tripeptide + N-Acetyl-D-glucosamine(anhydrous)N-Acetylmuramyl-tetrapeptide  (periplasm)
   Genes: WP_053944560.1 or WP_053944685.1

5. N-Acetyl-D-glucosamine(anhydrous)N-Acetylmuramyl-tripeptide amidase (periplasm)
   N-Acetyl-D-glucosamine(anhydrous)N-Acetylmuramyl-tripeptide + H2O → L-alanine-D-glutamate-meso-2,6-diaminoheptanedioate + N-Acetyl-D-glucosamine(anhydrous)N-Acetylmuramic acid  (periplasm)
   Genes: WP_053944672.1

6. Murein lytic transglycosylase (murein3p3p) (periplasm)
   Two linked disacharide tripeptide murein units (uncrosslinked, middle of chain) → 2 N-Acetyl-D-glucosamine(anhydrous)N-Acetylmuramyl-tripeptide  (periplasm)
   Genes: WP_053944560.1 or WP_053944685.1

Genes: WP_053944672.1, WP_053944560.1, WP_053944685.1